One subsystem of Paraburkholderia_fungorum_MAG_04__testmultiplegenomes_RAST_fbamodel_SEED_model (TheMEMOLab/SalmonMicrobialGenomeAtlas_SMGA), a genome-scale metabolic model of Paraburkholderia fungorum: 169 reactions and 387 genes (part 2 of 3).
The model file names no subsystems; reactions are grouped by the subsystem or pathway that their identifiers have in BiGG, VMH, KEGG or MetaCyc, so a group may be only a fragment of its pathway.

53. transport of (r)-3-hydroxybutanoate [extraorganism-cytosol](passive)
   (R)-3-Hydroxybutanoate [extracellular_0] <=> (R)-3-Hydroxybutanoate [cytosol_0]
   Genes: Paraburkholderia_fungorum_MAG_04__testmultiplegenomes.RAST.CDS.953

54. nickel transport via ABC system, EC 3.6.3.24, 7.2.2.i
   H2O [cytosol_0] + ATP [cytosol_0] + Ni2+ [extracellular_0] => ADP [cytosol_0] + Phosphate [cytosol_0] + H+ [cytosol_0] + Ni2+ [cytosol_0]
   Genes: (Paraburkholderia_fungorum_MAG_04__testmultiplegenomes.RAST.CDS.7487 or Paraburkholderia_fungorum_MAG_04__testmultiplegenomes.RAST.CDS.9371 or Paraburkholderia_fungorum_MAG_04__testmultiplegenomes.RAST.CDS.6557 or Paraburkholderia_fungorum_MAG_04__testmultiplegenomes.RAST.CDS.8769 or Paraburkholderia_fungorum_MAG_04__testmultiplegenomes.RAST.CDS.5628) or Paraburkholderia_fungorum_MAG_04__testmultiplegenomes.RAST.CDS.2457 or (Paraburkholderia_fungorum_MAG_04__testmultiplegenomes.RAST.CDS.9372 or Paraburkholderia_fungorum_MAG_04__testmultiplegenomes.RAST.CDS.7486 or Paraburkholderia_fungorum_MAG_04__testmultiplegenomes.RAST.CDS.8770)

55. hexanesulfonate transport via ABC system
   H2O [cytosol_0] + ATP [cytosol_0] + hexanesulfonate [extracellular_0] => ADP [cytosol_0] + Phosphate [cytosol_0] + H+ [cytosol_0] + hexanesulfonate [cytosol_0]
   Genes: Paraburkholderia_fungorum_MAG_04__testmultiplegenomes.RAST.CDS.8964 or ((Paraburkholderia_fungorum_MAG_04__testmultiplegenomes.RAST.CDS.1244 or Paraburkholderia_fungorum_MAG_04__testmultiplegenomes.RAST.CDS.675 or Paraburkholderia_fungorum_MAG_04__testmultiplegenomes.RAST.CDS.6568 or Paraburkholderia_fungorum_MAG_04__testmultiplegenomes.RAST.CDS.6569) and Paraburkholderia_fungorum_MAG_04__testmultiplegenomes.RAST.CDS.6570) or Paraburkholderia_fungorum_MAG_04__testmultiplegenomes.RAST.CDS.6788 or Paraburkholderia_fungorum_MAG_04__testmultiplegenomes.RAST.CDS.6787

56. potassium irreversible transport via proton symporter, EC 2.A.37.-.-
   H+ [extracellular_0] + K+ [extracellular_0] <=> H+ [cytosol_0] + K+ [cytosol_0]
   Genes: Paraburkholderia_fungorum_MAG_04__testmultiplegenomes.RAST.CDS.5188 or Paraburkholderia_fungorum_MAG_04__testmultiplegenomes.RAST.CDS.2090

57. Proline specific permease
   H+ [extracellular_0] + GABA [extracellular_0] <=> H+ [cytosol_0] + GABA [cytosol_0]
   Genes: Paraburkholderia_fungorum_MAG_04__testmultiplegenomes.RAST.CDS.5705 or Paraburkholderia_fungorum_MAG_04__testmultiplegenomes.RAST.CDS.4436

58. nonpolar amino acid transporting ATPase, EC 3.6.3.22
   H2O [cytosol_0] + ATP [cytosol_0] + L-Methionine [extracellular_0] => ADP [cytosol_0] + Phosphate [cytosol_0] + L-Methionine [cytosol_0] + H+ [cytosol_0]
   Genes: ((Paraburkholderia_fungorum_MAG_04__testmultiplegenomes.RAST.CDS.6342 or Paraburkholderia_fungorum_MAG_04__testmultiplegenomes.RAST.CDS.303 or Paraburkholderia_fungorum_MAG_04__testmultiplegenomes.RAST.CDS.4930 or Paraburkholderia_fungorum_MAG_04__testmultiplegenomes.RAST.CDS.6559 or Paraburkholderia_fungorum_MAG_04__testmultiplegenomes.RAST.CDS.3147) and (Paraburkholderia_fungorum_MAG_04__testmultiplegenomes.RAST.CDS.4929 or Paraburkholderia_fungorum_MAG_04__testmultiplegenomes.RAST.CDS.306)) or (Paraburkholderia_fungorum_MAG_04__testmultiplegenomes.RAST.CDS.4928 or Paraburkholderia_fungorum_MAG_04__testmultiplegenomes.RAST.CDS.305)

59. L-methionine reversible transport via proton symport
   H+ [extracellular_0] + L-Methionine [extracellular_0] <=> H+ [cytosol_0] + L-Methionine [cytosol_0]
   Genes: unknown gene

60. Transport of citrate extracellular, EC 2.A.1.6.-
   H+ [extracellular_0] + Citrate [extracellular_0] <=> H+ [cytosol_0] + Citrate [cytosol_0]
   Genes: (Paraburkholderia_fungorum_MAG_04__testmultiplegenomes.RAST.CDS.3714 or Paraburkholderia_fungorum_MAG_04__testmultiplegenomes.RAST.CDS.7138) or (Paraburkholderia_fungorum_MAG_04__testmultiplegenomes.RAST.CDS.4891 or Paraburkholderia_fungorum_MAG_04__testmultiplegenomes.RAST.CDS.8018 or Paraburkholderia_fungorum_MAG_04__testmultiplegenomes.RAST.CDS.1093)

61. FE3t4
   fe3 [extracellular_0] => fe3 [cytosol_0]
   Genes: Paraburkholderia_fungorum_MAG_04__testmultiplegenomes.RAST.CDS.7106

62. ATP phosphohydrolase polar amino acid importing, EC 3.6.3.21
   H2O [cytosol_0] + ATP [cytosol_0] + L-Histidine [extracellular_0] => ADP [cytosol_0] + Phosphate [cytosol_0] + H+ [cytosol_0] + L-Histidine [cytosol_0]
   Genes: (Paraburkholderia_fungorum_MAG_04__testmultiplegenomes.RAST.CDS.6828 or Paraburkholderia_fungorum_MAG_04__testmultiplegenomes.RAST.CDS.2974 or Paraburkholderia_fungorum_MAG_04__testmultiplegenomes.RAST.CDS.7115) or (Paraburkholderia_fungorum_MAG_04__testmultiplegenomes.RAST.CDS.6827 or Paraburkholderia_fungorum_MAG_04__testmultiplegenomes.RAST.CDS.2975 or Paraburkholderia_fungorum_MAG_04__testmultiplegenomes.RAST.CDS.7114) or Paraburkholderia_fungorum_MAG_04__testmultiplegenomes.RAST.CDS.7113 or (Paraburkholderia_fungorum_MAG_04__testmultiplegenomes.RAST.CDS.6829 or Paraburkholderia_fungorum_MAG_04__testmultiplegenomes.RAST.CDS.7116 or Paraburkholderia_fungorum_MAG_04__testmultiplegenomes.RAST.CDS.2973)

63. HISt2
   H+ [extracellular_0] + L-Histidine [extracellular_0] <=> L-Histidine [cytosol_0] + H+ [cytosol_0]
   Genes: unknown gene

64. Transport of deoxycytidine extracellular
   H+ [extracellular_0] + Deoxycytidine [extracellular_0] <=> H+ [cytosol_0] + Deoxycytidine [cytosol_0]
   Genes: Paraburkholderia_fungorum_MAG_04__testmultiplegenomes.RAST.CDS.3053

65. ethanesulfonate transport via ABC system
   H2O [cytosol_0] + ATP [cytosol_0] + ethanesulfonate [extracellular_0] => ADP [cytosol_0] + Phosphate [cytosol_0] + H+ [cytosol_0] + ethanesulfonate [cytosol_0]
   Genes: Paraburkholderia_fungorum_MAG_04__testmultiplegenomes.RAST.CDS.8964 or ((Paraburkholderia_fungorum_MAG_04__testmultiplegenomes.RAST.CDS.1244 or Paraburkholderia_fungorum_MAG_04__testmultiplegenomes.RAST.CDS.675 or Paraburkholderia_fungorum_MAG_04__testmultiplegenomes.RAST.CDS.6568 or Paraburkholderia_fungorum_MAG_04__testmultiplegenomes.RAST.CDS.6569) and Paraburkholderia_fungorum_MAG_04__testmultiplegenomes.RAST.CDS.6570) or Paraburkholderia_fungorum_MAG_04__testmultiplegenomes.RAST.CDS.6788 or Paraburkholderia_fungorum_MAG_04__testmultiplegenomes.RAST.CDS.6787

66. ATP phosphohydrolase taurine importing, EC 3.6.3.36, 3.A.1.17.-
   H2O [cytosol_0] + ATP [cytosol_0] + Taurine [extracellular_0] => ADP [cytosol_0] + Phosphate [cytosol_0] + H+ [cytosol_0] + Taurine [cytosol_0]
   Genes: ((Paraburkholderia_fungorum_MAG_04__testmultiplegenomes.RAST.CDS.1244 or Paraburkholderia_fungorum_MAG_04__testmultiplegenomes.RAST.CDS.675 or Paraburkholderia_fungorum_MAG_04__testmultiplegenomes.RAST.CDS.6568 or Paraburkholderia_fungorum_MAG_04__testmultiplegenomes.RAST.CDS.6569) and Paraburkholderia_fungorum_MAG_04__testmultiplegenomes.RAST.CDS.6570) or (Paraburkholderia_fungorum_MAG_04__testmultiplegenomes.RAST.CDS.5399 or Paraburkholderia_fungorum_MAG_04__testmultiplegenomes.RAST.CDS.5715 or Paraburkholderia_fungorum_MAG_04__testmultiplegenomes.RAST.CDS.6396) or (Paraburkholderia_fungorum_MAG_04__testmultiplegenomes.RAST.CDS.6395 or Paraburkholderia_fungorum_MAG_04__testmultiplegenomes.RAST.CDS.5714 or Paraburkholderia_fungorum_MAG_04__testmultiplegenomes.RAST.CDS.5400) or (Paraburkholderia_fungorum_MAG_04__testmultiplegenomes.RAST.CDS.5713 or Paraburkholderia_fungorum_MAG_04__testmultiplegenomes.RAST.CDS.6394 or Paraburkholderia_fungorum_MAG_04__testmultiplegenomes.RAST.CDS.5401) or Paraburkholderia_fungorum_MAG_04__testmultiplegenomes.RAST.CDS.625

67. 2-dehydro-3-deoxy-D-gluconate transport via proton symport, reversible
   H+ [extracellular_0] + 2-keto-3-deoxygluconate [extracellular_0] <=> H+ [cytosol_0] + 2-keto-3-deoxygluconate [cytosol_0]
   Genes: Paraburkholderia_fungorum_MAG_04__testmultiplegenomes.RAST.CDS.681

68. L-carnitine outward transport (H+ antiport)
   H+ [extracellular_0] + Carnitine [extracellular_0] <=> H+ [cytosol_0] + Carnitine [cytosol_0]
   Genes: Paraburkholderia_fungorum_MAG_04__testmultiplegenomes.RAST.CDS.4488

69. D methionine transport via ABC system, EC 7.4.2.j
   H2O [cytosol_0] + ATP [cytosol_0] + D-Methionine [extracellular_0] => ADP [cytosol_0] + Phosphate [cytosol_0] + H+ [cytosol_0] + D-Methionine [cytosol_0]
   Genes: (Paraburkholderia_fungorum_MAG_04__testmultiplegenomes.RAST.CDS.3147 or Paraburkholderia_fungorum_MAG_04__testmultiplegenomes.RAST.CDS.303 or Paraburkholderia_fungorum_MAG_04__testmultiplegenomes.RAST.CDS.6342 or Paraburkholderia_fungorum_MAG_04__testmultiplegenomes.RAST.CDS.6559 or Paraburkholderia_fungorum_MAG_04__testmultiplegenomes.RAST.CDS.4930) and (Paraburkholderia_fungorum_MAG_04__testmultiplegenomes.RAST.CDS.306 or Paraburkholderia_fungorum_MAG_04__testmultiplegenomes.RAST.CDS.4929)

70. Gly-Cys ABC transporters, EC 3.A.1.5.-
   H2O [cytosol_0] + ATP [cytosol_0] + Gly-Cys [extracellular_0] => ADP [cytosol_0] + Phosphate [cytosol_0] + H+ [cytosol_0] + Gly-Cys [cytosol_0]
   Genes: Paraburkholderia_fungorum_MAG_04__testmultiplegenomes.RAST.CDS.3068 or (Paraburkholderia_fungorum_MAG_04__testmultiplegenomes.RAST.CDS.8768 or Paraburkholderia_fungorum_MAG_04__testmultiplegenomes.RAST.CDS.3067)

71. putrescine transport via ABC system, EC 3.6.3.31
   H2O [cytosol_0] + ATP [cytosol_0] + Putrescine [extracellular_0] => ADP [cytosol_0] + Phosphate [cytosol_0] + H+ [cytosol_0] + Putrescine [cytosol_0]
   Genes: ((Paraburkholderia_fungorum_MAG_04__testmultiplegenomes.RAST.CDS.469 or Paraburkholderia_fungorum_MAG_04__testmultiplegenomes.RAST.CDS.7726) and (Paraburkholderia_fungorum_MAG_04__testmultiplegenomes.RAST.CDS.470 or Paraburkholderia_fungorum_MAG_04__testmultiplegenomes.RAST.CDS.7725) and Paraburkholderia_fungorum_MAG_04__testmultiplegenomes.RAST.CDS.5847 and (Paraburkholderia_fungorum_MAG_04__testmultiplegenomes.RAST.CDS.471 or Paraburkholderia_fungorum_MAG_04__testmultiplegenomes.RAST.CDS.7724)) or Paraburkholderia_fungorum_MAG_04__testmultiplegenomes.RAST.CDS.1027 or Paraburkholderia_fungorum_MAG_04__testmultiplegenomes.RAST.CDS.1024 or (Paraburkholderia_fungorum_MAG_04__testmultiplegenomes.RAST.CDS.36 or Paraburkholderia_fungorum_MAG_04__testmultiplegenomes.RAST.CDS.7723 or Paraburkholderia_fungorum_MAG_04__testmultiplegenomes.RAST.CDS.5191 or Paraburkholderia_fungorum_MAG_04__testmultiplegenomes.RAST.CDS.9204 or Paraburkholderia_fungorum_MAG_04__testmultiplegenomes.RAST.CDS.619 or Paraburkholderia_fungorum_MAG_04__testmultiplegenomes.RAST.CDS.4459) or (Paraburkholderia_fungorum_MAG_04__testmultiplegenomes.RAST.CDS.1023 or Paraburkholderia_fungorum_MAG_04__testmultiplegenomes.RAST.CDS.5849) or Paraburkholderia_fungorum_MAG_04__testmultiplegenomes.RAST.CDS.1026

72. Transport of putrescine extracellular
   Putrescine [extracellular_0] + H+ [extracellular_0] <=> H+ [cytosol_0] + Putrescine [cytosol_0]
   Genes: unknown gene

73. D glucuronate transport via proton symport reversible, EC 2.A.1.14.-
   H+ [extracellular_0] + Glucuronate [extracellular_0] <=> H+ [cytosol_0] + Glucuronate [cytosol_0]
   Genes: Paraburkholderia_fungorum_MAG_04__testmultiplegenomes.RAST.CDS.3502 or Paraburkholderia_fungorum_MAG_04__testmultiplegenomes.RAST.CDS.7482 or Paraburkholderia_fungorum_MAG_04__testmultiplegenomes.RAST.CDS.7143

74. Xanthine ion-coupled transport, EC 2.A.40.-.-
   H+ [extracellular_0] + XAN [extracellular_0] <=> H+ [cytosol_0] + XAN [cytosol_0]
   Genes: Paraburkholderia_fungorum_MAG_04__testmultiplegenomes.RAST.CDS.8248

75. allantoin transport in via proton symport
   H+ [extracellular_0] + Allantoin [extracellular_0] <=> H+ [cytosol_0] + Allantoin [cytosol_0]
   Genes: Paraburkholderia_fungorum_MAG_04__testmultiplegenomes.RAST.CDS.4484 or Paraburkholderia_fungorum_MAG_04__testmultiplegenomes.RAST.CDS.7698 or Paraburkholderia_fungorum_MAG_04__testmultiplegenomes.RAST.CDS.2367 or Paraburkholderia_fungorum_MAG_04__testmultiplegenomes.RAST.CDS.2044 or Paraburkholderia_fungorum_MAG_04__testmultiplegenomes.RAST.CDS.9199 or Paraburkholderia_fungorum_MAG_04__testmultiplegenomes.RAST.CDS.6633 or Paraburkholderia_fungorum_MAG_04__testmultiplegenomes.RAST.CDS.2020

76. L arabinose transport via ABC system
   H2O [cytosol_0] + ATP [cytosol_0] + L-Arabinose [extracellular_0] => ADP [cytosol_0] + Phosphate [cytosol_0] + H+ [cytosol_0] + L-Arabinose [cytosol_0]
   Genes: Paraburkholderia_fungorum_MAG_04__testmultiplegenomes.RAST.CDS.5558 or (Paraburkholderia_fungorum_MAG_04__testmultiplegenomes.RAST.CDS.5559 or Paraburkholderia_fungorum_MAG_04__testmultiplegenomes.RAST.CDS.6026) or (Paraburkholderia_fungorum_MAG_04__testmultiplegenomes.RAST.CDS.5560 or Paraburkholderia_fungorum_MAG_04__testmultiplegenomes.RAST.CDS.6025)

77. ATP phosphohydrolase disaccharide importing, EC 3.6.3.18
   H2O [cytosol_0] + ATP [cytosol_0] + Amylotriose [extracellular_0] => ADP [cytosol_0] + Phosphate [cytosol_0] + H+ [cytosol_0] + Amylotriose [cytosol_0]
   Genes: Paraburkholderia_fungorum_MAG_04__testmultiplegenomes.RAST.CDS.834 and (Paraburkholderia_fungorum_MAG_04__testmultiplegenomes.RAST.CDS.837 or Paraburkholderia_fungorum_MAG_04__testmultiplegenomes.RAST.CDS.6189)

78. ATP phosphohydrolase vitamin B12 importing, EC 3.6.3.33
   H2O [cytosol_0] + ATP [cytosol_0] + Vitamin B12r [extracellular_0] => ADP [cytosol_0] + Phosphate [cytosol_0] + H+ [cytosol_0] + Vitamin B12r [cytosol_0]
   Genes: Paraburkholderia_fungorum_MAG_04__testmultiplegenomes.RAST.CDS.2883

79. D galacturonate transport via proton symport reversible, EC 2.A.1.14.-
   H+ [extracellular_0] + D-Galacturonate [extracellular_0] <=> H+ [cytosol_0] + D-Galacturonate [cytosol_0]
   Genes: Paraburkholderia_fungorum_MAG_04__testmultiplegenomes.RAST.CDS.7143 or Paraburkholderia_fungorum_MAG_04__testmultiplegenomes.RAST.CDS.3502 or Paraburkholderia_fungorum_MAG_04__testmultiplegenomes.RAST.CDS.7482

80. cytosine transport in via proton symport
   H+ [extracellular_0] + Cytosine [extracellular_0] <=> H+ [cytosol_0] + Cytosine [cytosol_0]
   Genes: Paraburkholderia_fungorum_MAG_04__testmultiplegenomes.RAST.CDS.9199 or Paraburkholderia_fungorum_MAG_04__testmultiplegenomes.RAST.CDS.6633 or Paraburkholderia_fungorum_MAG_04__testmultiplegenomes.RAST.CDS.2044 or Paraburkholderia_fungorum_MAG_04__testmultiplegenomes.RAST.CDS.2020 or Paraburkholderia_fungorum_MAG_04__testmultiplegenomes.RAST.CDS.4484 or Paraburkholderia_fungorum_MAG_04__testmultiplegenomes.RAST.CDS.2367 or Paraburkholderia_fungorum_MAG_04__testmultiplegenomes.RAST.CDS.7698

81. ATP phosphohydrolase polar amino acid importing, EC 3.6.3.21
   H2O [cytosol_0] + ATP [cytosol_0] + L-Aspartate [extracellular_0] => ADP [cytosol_0] + Phosphate [cytosol_0] + L-Aspartate [cytosol_0] + H+ [cytosol_0]
   Genes: (Paraburkholderia_fungorum_MAG_04__testmultiplegenomes.RAST.CDS.855 or Paraburkholderia_fungorum_MAG_04__testmultiplegenomes.RAST.CDS.5978) or (Paraburkholderia_fungorum_MAG_04__testmultiplegenomes.RAST.CDS.853 or Paraburkholderia_fungorum_MAG_04__testmultiplegenomes.RAST.CDS.5980) or Paraburkholderia_fungorum_MAG_04__testmultiplegenomes.RAST.CDS.5979 or (Paraburkholderia_fungorum_MAG_04__testmultiplegenomes.RAST.CDS.5981 or Paraburkholderia_fungorum_MAG_04__testmultiplegenomes.RAST.CDS.4128)

82. Aspartate-H+ symport
   L-Aspartate [extracellular_0] + H+ [extracellular_0] <=> H+ [cytosol_0] + L-Aspartate [cytosol_0]
   Genes: unknown gene

83. D-galactonate transport via proton symport (periplasm)
   H+ [extracellular_0] + D-Galactonate [extracellular_0] <=> H+ [cytosol_0] + D-Galactonate [cytosol_0]
   Genes: Paraburkholderia_fungorum_MAG_04__testmultiplegenomes.RAST.CDS.5914 or Paraburkholderia_fungorum_MAG_04__testmultiplegenomes.RAST.CDS.1858

84. K plus importing ATPase, EC 3.6.3.10, 3.6.3.12, 7.2.2.d
   H2O [cytosol_0] + ATP [cytosol_0] + K+ [extracellular_0] => ADP [cytosol_0] + Phosphate [cytosol_0] + H+ [cytosol_0] + K+ [cytosol_0]
   Genes: (Paraburkholderia_fungorum_MAG_04__testmultiplegenomes.RAST.CDS.1477 or Paraburkholderia_fungorum_MAG_04__testmultiplegenomes.RAST.CDS.271) or (Paraburkholderia_fungorum_MAG_04__testmultiplegenomes.RAST.CDS.1476 or Paraburkholderia_fungorum_MAG_04__testmultiplegenomes.RAST.CDS.272) or (Paraburkholderia_fungorum_MAG_04__testmultiplegenomes.RAST.CDS.1478 or Paraburkholderia_fungorum_MAG_04__testmultiplegenomes.RAST.CDS.270)

85. Thiamine transporter
   H+ [extracellular_0] + Thiamin [extracellular_0] <=> H+ [cytosol_0] + Thiamin [cytosol_0]
   Genes: Paraburkholderia_fungorum_MAG_04__testmultiplegenomes.RAST.CDS.2044 or Paraburkholderia_fungorum_MAG_04__testmultiplegenomes.RAST.CDS.6633 or Paraburkholderia_fungorum_MAG_04__testmultiplegenomes.RAST.CDS.9199 or Paraburkholderia_fungorum_MAG_04__testmultiplegenomes.RAST.CDS.2020 or Paraburkholderia_fungorum_MAG_04__testmultiplegenomes.RAST.CDS.4484 or Paraburkholderia_fungorum_MAG_04__testmultiplegenomes.RAST.CDS.7698 or Paraburkholderia_fungorum_MAG_04__testmultiplegenomes.RAST.CDS.2367

86. Maltose-ABC transport, EC 3.6.3.18, 3.6.3.19, 3.A.1.1.-
   H2O [cytosol_0] + ATP [cytosol_0] + Maltose [extracellular_0] => ADP [cytosol_0] + Phosphate [cytosol_0] + H+ [cytosol_0] + Maltose [cytosol_0]
   Genes: (Paraburkholderia_fungorum_MAG_04__testmultiplegenomes.RAST.CDS.6575 or Paraburkholderia_fungorum_MAG_04__testmultiplegenomes.RAST.CDS.6193 or Paraburkholderia_fungorum_MAG_04__testmultiplegenomes.RAST.CDS.7295 or Paraburkholderia_fungorum_MAG_04__testmultiplegenomes.RAST.CDS.6386 or Paraburkholderia_fungorum_MAG_04__testmultiplegenomes.RAST.CDS.2916 or Paraburkholderia_fungorum_MAG_04__testmultiplegenomes.RAST.CDS.5023 or Paraburkholderia_fungorum_MAG_04__testmultiplegenomes.RAST.CDS.4732 or Paraburkholderia_fungorum_MAG_04__testmultiplegenomes.RAST.CDS.5850) or Paraburkholderia_fungorum_MAG_04__testmultiplegenomes.RAST.CDS.834 or (Paraburkholderia_fungorum_MAG_04__testmultiplegenomes.RAST.CDS.2324 or Paraburkholderia_fungorum_MAG_04__testmultiplegenomes.RAST.CDS.6575 or Paraburkholderia_fungorum_MAG_04__testmultiplegenomes.RAST.CDS.7296 or Paraburkholderia_fungorum_MAG_04__testmultiplegenomes.RAST.CDS.2915 or Paraburkholderia_fungorum_MAG_04__testmultiplegenomes.RAST.CDS.5022) or (Paraburkholderia_fungorum_MAG_04__testmultiplegenomes.RAST.CDS.837 or Paraburkholderia_fungorum_MAG_04__testmultiplegenomes.RAST.CDS.6189)

87. acetoacetate transport via proton symport
   H+ [extracellular_0] + Acetoacetate [extracellular_0] <=> H+ [cytosol_0] + Acetoacetate [cytosol_0]
   Genes: Paraburkholderia_fungorum_MAG_04__testmultiplegenomes.RAST.CDS.7945 or Paraburkholderia_fungorum_MAG_04__testmultiplegenomes.RAST.CDS.1686

88. Butyrate transport via proton symport reversible
   H+ [extracellular_0] + Butyrate [extracellular_0] <=> H+ [cytosol_0] + Butyrate [cytosol_0]
   Genes: Paraburkholderia_fungorum_MAG_04__testmultiplegenomes.RAST.CDS.7945 or Paraburkholderia_fungorum_MAG_04__testmultiplegenomes.RAST.CDS.1686

89. Isethionate transport via ABC system
   H2O [cytosol_0] + ATP [cytosol_0] + Isethionate [extracellular_0] => ADP [cytosol_0] + Phosphate [cytosol_0] + H+ [cytosol_0] + Isethionate [cytosol_0]
   Genes: Paraburkholderia_fungorum_MAG_04__testmultiplegenomes.RAST.CDS.8964 or (Paraburkholderia_fungorum_MAG_04__testmultiplegenomes.RAST.CDS.6570 and (Paraburkholderia_fungorum_MAG_04__testmultiplegenomes.RAST.CDS.6569 or Paraburkholderia_fungorum_MAG_04__testmultiplegenomes.RAST.CDS.675 or Paraburkholderia_fungorum_MAG_04__testmultiplegenomes.RAST.CDS.6568 or Paraburkholderia_fungorum_MAG_04__testmultiplegenomes.RAST.CDS.1244)) or Paraburkholderia_fungorum_MAG_04__testmultiplegenomes.RAST.CDS.6788 or Paraburkholderia_fungorum_MAG_04__testmultiplegenomes.RAST.CDS.6787

90. butanesulfonate transport via ABC system
   H2O [cytosol_0] + ATP [cytosol_0] + butanesulfonate [extracellular_0] => ADP [cytosol_0] + Phosphate [cytosol_0] + H+ [cytosol_0] + butanesulfonate [cytosol_0]
   Genes: Paraburkholderia_fungorum_MAG_04__testmultiplegenomes.RAST.CDS.8964 or (Paraburkholderia_fungorum_MAG_04__testmultiplegenomes.RAST.CDS.6570 and (Paraburkholderia_fungorum_MAG_04__testmultiplegenomes.RAST.CDS.6569 or Paraburkholderia_fungorum_MAG_04__testmultiplegenomes.RAST.CDS.6568 or Paraburkholderia_fungorum_MAG_04__testmultiplegenomes.RAST.CDS.675 or Paraburkholderia_fungorum_MAG_04__testmultiplegenomes.RAST.CDS.1244)) or Paraburkholderia_fungorum_MAG_04__testmultiplegenomes.RAST.CDS.6788 or Paraburkholderia_fungorum_MAG_04__testmultiplegenomes.RAST.CDS.6787

91. Glycine betaine transport via ABC system, EC 3.A.1.12.-
   H2O [cytosol_0] + ATP [cytosol_0] + BET [extracellular_0] => ADP [cytosol_0] + Phosphate [cytosol_0] + H+ [cytosol_0] + BET [cytosol_0]
   Genes: Paraburkholderia_fungorum_MAG_04__testmultiplegenomes.RAST.CDS.1826 or Paraburkholderia_fungorum_MAG_04__testmultiplegenomes.RAST.CDS.1799 or Paraburkholderia_fungorum_MAG_04__testmultiplegenomes.RAST.CDS.1800

92. Glycine betaine transport via proton symport reversible, EC 2.A.1.6.-
   H+ [extracellular_0] + BET [extracellular_0] <=> H+ [cytosol_0] + BET [cytosol_0]
   Genes: Paraburkholderia_fungorum_MAG_04__testmultiplegenomes.RAST.CDS.4488 or (Paraburkholderia_fungorum_MAG_04__testmultiplegenomes.RAST.CDS.324 or Paraburkholderia_fungorum_MAG_04__testmultiplegenomes.RAST.CDS.2276 or Paraburkholderia_fungorum_MAG_04__testmultiplegenomes.RAST.CDS.8889 or Paraburkholderia_fungorum_MAG_04__testmultiplegenomes.RAST.CDS.7672)

93. L-tryptophan transport in via proton symport, EC 2.A.3.1.-
   L-Tryptophan [extracellular_0] + H+ [extracellular_0] <=> L-Tryptophan [cytosol_0] + H+ [cytosol_0]
   Genes: Paraburkholderia_fungorum_MAG_04__testmultiplegenomes.RAST.CDS.8829

94. sulfate transporting ATPase, EC 3.6.3.25
   H2O [cytosol_0] + ATP [cytosol_0] + Sulfate [extracellular_0] => ADP [cytosol_0] + Phosphate [cytosol_0] + Sulfate [cytosol_0] + H+ [cytosol_0]
   Genes: Paraburkholderia_fungorum_MAG_04__testmultiplegenomes.RAST.CDS.1309 and (Paraburkholderia_fungorum_MAG_04__testmultiplegenomes.RAST.CDS.1310 or Paraburkholderia_fungorum_MAG_04__testmultiplegenomes.RAST.CDS.5167) and Paraburkholderia_fungorum_MAG_04__testmultiplegenomes.RAST.CDS.1308 and (Paraburkholderia_fungorum_MAG_04__testmultiplegenomes.RAST.CDS.1307 or Paraburkholderia_fungorum_MAG_04__testmultiplegenomes.RAST.CDS.6385)

95. ATP phosphohydrolase ferric ion transporting, EC 3.6.3.30, 7.2.2.e
   H2O [cytosol_0] + ATP [cytosol_0] + fe3 [extracellular_0] => ADP [cytosol_0] + Phosphate [cytosol_0] + H+ [cytosol_0] + fe3 [cytosol_0]
   Genes: unknown gene

96. D glucarate transport via proton symport reversible, EC 2.A.3.1.-
   H+ [extracellular_0] + D-Glucarate [extracellular_0] <=> H+ [cytosol_0] + D-Glucarate [cytosol_0]
   Genes: Paraburkholderia_fungorum_MAG_04__testmultiplegenomes.RAST.CDS.7150

97. phosphonate transporting ATPase, EC 3.6.3.28, 7.3.2.2
   H2O [cytosol_0] + ATP [cytosol_0] + Phosphonate [extracellular_0] => ADP [cytosol_0] + Phosphate [cytosol_0] + H+ [cytosol_0] + Phosphonate [cytosol_0]
   Genes: Paraburkholderia_fungorum_MAG_04__testmultiplegenomes.RAST.CDS.1885 or Paraburkholderia_fungorum_MAG_04__testmultiplegenomes.RAST.CDS.1884 or Paraburkholderia_fungorum_MAG_04__testmultiplegenomes.RAST.CDS.1883

98. manganese transport in via proton symport, EC 2.A.55.-.-
   Mn2+ [extracellular_0] + H+ [extracellular_0] => Mn2+ [cytosol_0] + H+ [cytosol_0]
   Genes: Paraburkholderia_fungorum_MAG_04__testmultiplegenomes.RAST.CDS.2652 or Paraburkholderia_fungorum_MAG_04__testmultiplegenomes.RAST.CDS.308 or Paraburkholderia_fungorum_MAG_04__testmultiplegenomes.RAST.CDS.8989 or Paraburkholderia_fungorum_MAG_04__testmultiplegenomes.RAST.CDS.7055 or Paraburkholderia_fungorum_MAG_04__testmultiplegenomes.RAST.CDS.9183 or Paraburkholderia_fungorum_MAG_04__testmultiplegenomes.RAST.CDS.9282

99. cobalt (Co+2) transport via diffusion (extracellular to periplasm)
   Co2+ [cytosol_0] <=> Co2+ [extracellular_0]
   Genes: Paraburkholderia_fungorum_MAG_04__testmultiplegenomes.RAST.CDS.7860

100. L-methionine S-oxide transport via ABC system
   H2O [cytosol_0] + ATP [cytosol_0] + L-Methionine S-oxide [extracellular_0] => ADP [cytosol_0] + Phosphate [cytosol_0] + H+ [cytosol_0] + L-Methionine S-oxide [cytosol_0]
   Genes: (Paraburkholderia_fungorum_MAG_04__testmultiplegenomes.RAST.CDS.4929 or Paraburkholderia_fungorum_MAG_04__testmultiplegenomes.RAST.CDS.306) and (Paraburkholderia_fungorum_MAG_04__testmultiplegenomes.RAST.CDS.3147 or Paraburkholderia_fungorum_MAG_04__testmultiplegenomes.RAST.CDS.6342 or Paraburkholderia_fungorum_MAG_04__testmultiplegenomes.RAST.CDS.303 or Paraburkholderia_fungorum_MAG_04__testmultiplegenomes.RAST.CDS.4930 or Paraburkholderia_fungorum_MAG_04__testmultiplegenomes.RAST.CDS.6559)

101. chloride (Cl-1) transport via diffusion (extracellular to periplasm)
   Cl- [cytosol_0] <=> Cl- [extracellular_0]
   Genes: (Paraburkholderia_fungorum_MAG_04__testmultiplegenomes.RAST.CDS.7838 or Paraburkholderia_fungorum_MAG_04__testmultiplegenomes.RAST.CDS.2945 or Paraburkholderia_fungorum_MAG_04__testmultiplegenomes.RAST.CDS.5391) or (Paraburkholderia_fungorum_MAG_04__testmultiplegenomes.RAST.CDS.5391 or Paraburkholderia_fungorum_MAG_04__testmultiplegenomes.RAST.CDS.2945 or Paraburkholderia_fungorum_MAG_04__testmultiplegenomes.RAST.CDS.7838)

102. Mercury (Hg+2) ABC transporter (periplasm)
   H2O [cytosol_0] + ATP [cytosol_0] + Hg2+ [cytosol_0] => ADP [cytosol_0] + Phosphate [cytosol_0] + H+ [cytosol_0] + Hg2+ [extracellular_0]
   Genes: Paraburkholderia_fungorum_MAG_04__testmultiplegenomes.RAST.CDS.5272 or Paraburkholderia_fungorum_MAG_04__testmultiplegenomes.RAST.CDS.9302 or Paraburkholderia_fungorum_MAG_04__testmultiplegenomes.RAST.CDS.2698 or Paraburkholderia_fungorum_MAG_04__testmultiplegenomes.RAST.CDS.1018 or Paraburkholderia_fungorum_MAG_04__testmultiplegenomes.RAST.CDS.1916 or Paraburkholderia_fungorum_MAG_04__testmultiplegenomes.RAST.CDS.1915 or Paraburkholderia_fungorum_MAG_04__testmultiplegenomes.RAST.CDS.9297 or Paraburkholderia_fungorum_MAG_04__testmultiplegenomes.RAST.CDS.7387 or Paraburkholderia_fungorum_MAG_04__testmultiplegenomes.RAST.CDS.6903

103. nitrate transporting ATPase, EC 3.6.3.26, 7.3.2.e
   H2O [cytosol_0] + ATP [cytosol_0] + Nitrate [extracellular_0] => ADP [cytosol_0] + Phosphate [cytosol_0] + H+ [cytosol_0] + Nitrate [cytosol_0]
   Genes: Paraburkholderia_fungorum_MAG_04__testmultiplegenomes.RAST.CDS.625

104. ethanolamine transport in/out via proton symport, EC 2.A.3.5.-
   H+ [extracellular_0] + Aminoethanol [extracellular_0] <=> H+ [cytosol_0] + Aminoethanol [cytosol_0]
   Genes: Paraburkholderia_fungorum_MAG_04__testmultiplegenomes.RAST.CDS.6897

Subsystem: Transport